DNA replication in Lactovum miscens

Class: Genetic information processing. Proteins placed by automatic annotation (unreviewed entries).

Member: ribonucleoside-diphosphate reductase (EC 1.17.4.1). Genes: HNQ37_001267 (A0A841C7P9), HNQ37_001264 (A0A841C9X9)
  a 2'-deoxyribonucleoside 5'-diphosphate + [thioredoxin]-disulfide + H2O = a ribonucleoside 5'-diphosphate + [thioredoxin]-dithiol [RHEA:23252]
